Glycerol degradation via glycerol kinase pathway in Plasmodium inui San Antonio 1

Class: Polyol metabolism. Proteins placed by automatic annotation (unreviewed entries).

Other members. Genes: C922_02005 (W7AQU5)
